D-gluconate degradation in Leiothrix lutea

Class: Carbohydrate acid metabolism. Proteins placed by automatic annotation (unreviewed entries).

Member: gluconokinase (EC 2.7.1.12). Genes: Idnk (LEILUT_R08216, A0A7L1ZMC3)
  D-gluconate + ATP = 6-phospho-D-gluconate + ADP + H(+) [RHEA:19433]
